Pathway: RNA polymerase - Sulfurimonas denitrificans
KEGG pathway tdn03020
Organism: Sulfurimonas denitrificans (Prokaryotes > Bacteria > Campylobacterota > Sulfurimonas)
Projected from a reference pathway through KEGG orthologs, so not all of it need apply to this organism.
Class: Genetic Information Processing > Transcription

Genes
* Suden_0353: DNA-directed RNA polymerase, beta subunit [K03043; EC 2.7.7.6]
* Suden_0354: DNA-directed RNA polymerase, subunit beta-prime [K03046; EC 2.7.7.6]
* Suden_0327: DNA-directed RNA polymerase, alpha subunit [K03040; EC 2.7.7.6]
* Suden_0718: RNA polymerase Rpb6 [K03060; EC 2.7.7.6]
